D-ribose degradation in Setaria italica

Class: Carbohydrate metabolism. Proteins placed by automatic annotation (unreviewed entries).

Sub-pathway: D-ribose 5-phosphate from beta-D-ribopyranose
Step 2 of 2: ribokinase (EC 2.7.1.15). Genes: LOC101779497 (K3XJA5)
  D-ribose + ATP = D-ribose 5-phosphate + ADP + H(+) [RHEA:13697]
